A KEGG organism pathway
Organism: Trichomycterus rosablanca (Eukaryotes > Animals > Fishes > Siluriformes)
Genes are placed on KEGG's reference pathway by orthology. The organism may not use every step.

Interactions and regulation (reference wiring, genes placed by orthology)
- tgfbr1b group (tgfbr1b, tgfbr2b, tgfbr2l, 134321442 [TGFBR2]) phosphorylates smad2/smad3a/smad3b.
- The complex of sh3kbp1 + sh3gl1a group (sh3gl1a, sh3gl2a, sh3gl1b, sh3gl3b, sh3gl3a, sh3gl2b, sh3glb1b, sh3glb1a, sh3glb2b) + cbl/cblb/cblc binds egfra group (egfra, pdgfra, fgfr2, fgfr3, fgfr4, igf1ra, igf1rb).
- The complex of epn1a group (epn1a, epn3b, epn2, epn3a) + eps15l1b/eps15/eps15l1a binds egfra group.
- The complex of clta group (clta, cltb, cltca, cltcb) + ap2a1 group (ap2a1, ap2b1, ap2m1a, ap2m1b, ap2s1, 134331328 [AP2A], 134307526 [AP2S1]) binds ehd2b.
- cbl group (cbl, cblb, cblc, nedd4a, nedd4l, mdm2, rnf41, itcha, itchb, smurf1, smurf2, 134317121 [SMURF], 134309824 [WWP1]) ubiquitinates egfra group.
- dab2/si:ch211-204c21.1 binds ldlrb/ldlra.
- The complex of grk7a group (grk7a, grk1a, grk3, grk5l, grk6, grk5) + arrb2b/arrb2a/arrb1 phosphorylates cxcr2 group (cxcr2, cxcr1, cxcr4a, cxcr4b, 134310076 [CCR5], 134310077 [CCR5], 134310078 [CCR5], 134317275 [CXCR2]).
- rhoca group (rhoca, rhocb, rhoab, rhoaa, rhoac, 134301906 [RHOA]) binds il2rb group (il2rb, il2rgb, il2rga, 134317302 [IL2RB]).
- src/134302086 [SRC] phosphorylates cav1 group (cav1, cav4a, cav2, cav4b, cav3).
- vps45 binds 134317814 [RBSN].
- 134317814 [RBSN] binds rab4a and ehd1a/ehd1b.
- rab4a binds rufy2/rufy1.
- ehd1a/ehd1b binds rab11fip5a group (rab11fip5a, rab11fip1a, rab11fip5b, 134314355 [RAB11FIP1_2_5]).
- rab11fip5a group binds rab11al group (rab11al, rab11a, rab11ba, 134302401 [RAB11B]).
- chmp5a/chmp5b binds vps4b/vps4a/134331284 [VPS4].
- chmp7 binds chmp4c.
- chmp4c binds pdcd6ip.
- chmp1b/chmp1a binds vps4b/vps4a/134331284 [VPS4] and chmp2a/chmp2ba/chmp2bb.
- hgs binds stam2.
- mvb12ba/mvb12a binds pdcd6ip.

Genes
- pip5k1cb (134302501): 1-phosphatidylinositol-4-phosphate 5-kinase [K00889; EC 2.7.1.68]
- pip5k1ab (134309968): 1-phosphatidylinositol-4-phosphate 5-kinase [K00889; EC 2.7.1.68]
- pip5k1bb (134317768): 1-phosphatidylinositol-4-phosphate 5-kinase [K00889; EC 2.7.1.68]
- pip5k1aa (134329467): 1-phosphatidylinositol-4-phosphate 5-kinase [K00889; EC 2.7.1.68]
- pip5k1ca (134331140): 1-phosphatidylinositol-4-phosphate 5-kinase [K00889; EC 2.7.1.68]
- pip5k1ba (134332697): 1-phosphatidylinositol-4-phosphate 5-kinase [K00889; EC 2.7.1.68]
- grk7a (134302514): rhodopsin kinase grk7a [K00909; EC 2.7.11.14]
- grk1a (134328562): rhodopsin kinase GRK1 [K00909; EC 2.7.11.14]
- grk3 (134332148): beta-adrenergic receptor kinase 2 isoform X1 [K00910; EC 2.7.11.15]
- pld1b (134300952): phospholipase D1/2 [K01115; EC 3.1.4.4]
- pld2 (134303000): phospholipase D1/2 [K01115; EC 3.1.4.4]
- pld1a (134334916): phospholipase D1/2 [K01115; EC 3.1.4.4]
- dnm1a (134303503): dynamin 1/3 [K01528; EC 3.6.5.5]
- dnm3b (134312439): dynamin 1/3 [K01528; EC 3.6.5.5]
- dnm3a (134320646): dynamin 1/3 [K01528; EC 3.6.5.5]
- dnm1b (134335655): dynamin 1/3 [K01528; EC 3.6.5.5]
- hrasb (134303898): GTPase HRas [K02833]
- hrasa (134309477): GTPase HRas [K02833]
- hspa8 (134332769): heat shock 70kDa protein 1/6/8 [K03283]
- 134332781: heat shock 70kDa protein 1/6/8 [K03283]
- hspa8b (134334777): heat shock 70kDa protein 1/6/8 [K03283]
- hsc70 (134334780): heat shock 70kDa protein 1/6/8 [K03283]
- hsp70.3 (134335839): heat shock 70kDa protein 1/6/8 [K03283]
- 134335859: heat shock 70kDa protein 1/6/8 [K03283]
- 134310076: C-C chemokine receptor type 5 [K04180]
- 134310077: C-C chemokine receptor type 5 [K04180]
- 134310078: C-C chemokine receptor type 5 [K04180]
- cxcr4a (134316478): C-X-C chemokine receptor type 4a [K04189]
- cxcr4b (134323930): C-X-C chemokine receptor type 4b [K04189]
- pard3ab (134302843): partitioning defective protein 3 [K04237]
- pard3aa (134309827): partitioning defective protein 3 [K04237]
- egfra (134302846): epidermal growth factor receptor [K04361; EC 2.7.10.1]
- pdgfra (134320610): platelet-derived growth factor receptor alpha isoform X1 [K04363; EC 2.7.10.1]
- tgfbr2b (134309905): TGF-beta receptor type-2 [K04388; EC 2.7.11.30]
- 134321442: TGF-beta receptor type-2-like [K04388; EC 2.7.11.30]
- tgfbr2l (134324713): TGF-beta receptor type-2 [K04388; EC 2.7.11.30]
- cdc42 (134302017): cell division control protein 42 homolog isoform X1 [K04393]
- 134330277: cell division control protein 42 homolog [K04393]
- 134333322: cell division control protein 42 homolog [K04393]
- arrb2b (134311564): beta-arrestin [K04439]
- arrb2a (134332128): beta-arrestin [K04439]
- arrb1 (134334061): beta-arrestin [K04439]
- smad2 (134332106): mothers against decapentaplegic homolog 2 [K04500]
- 134301906: Ras homolog gene family, member A [K04513]
- rhoca (134316892): Ras homolog gene family, member A [K04513]
- rhocb (134318218): Ras homolog gene family, member A [K04513]
- rhoab (134318243): Ras homolog gene family, member A [K04513]
- rhoaa (134318586): Ras homolog gene family, member A [K04513]
- rhoac (134333230): Ras homolog gene family, member A [K04513]
- clta (134326075): clathrin light chain A [K04644]
- cltb (134336069): clathrin light chain B [K04645]
- cltca (134332969): clathrin heavy chain [K04646]
- cltcb (134334767): clathrin heavy chain [K04646]
- tgfbr1b (134309840): TGF-beta receptor type-1b [K04674; EC 2.7.11.30]
- 134317121: E3 ubiquitin ligase SMURF1/2 [K04678; EC 2.3.2.26]
- smurf1 (134331319): E3 ubiquitin ligase SMURF1/2 [K04678; EC 2.3.2.26]
- smurf2 (134335917): E3 ubiquitin ligase SMURF1/2 [K04678; EC 2.3.2.26]
- zfyve9a (134302393): MAD, mothers against decapentaplegic interacting protein [K04679]
- zfyve9b (134331946): MAD, mothers against decapentaplegic interacting protein [K04679]
- zfyve16 (134332156): MAD, mothers against decapentaplegic interacting protein [K04679]
- stam2 (134324379): signal transducing adaptor molecule [K04705]
- cbl (134334515): E3 ubiquitin-protein ligase CBL [K04707; EC 2.3.2.27]
- 134317275: C-X-C chemokine receptor type 2 [K05050]
- cxcr2 (134324051): C-X-C chemokine receptor type 2 [K05050]
- cxcr1 (134324494): C-X-C chemokine receptor type 2 [K05050]
- il2rb (134301915): interleukin-2 receptor subunit beta [K05069]
- 134317302: interleukin 2 receptor beta [K05069]
- il2rgb (134319668): interleukin 2 receptor, gamma b [K05070]
- il2rga (134332250): interleukin 2 receptor, gamma a [K05070]
- igf1ra (134322787): insulin-like growth factor 1a receptor [K05087; EC 2.7.10.1]
- igf1rb (134331539): insulin-like growth factor 1b receptor [K05087; EC 2.7.10.1]
- fgfr2 (134314992): fibroblast growth factor receptor 2 isoform X1 [K05093; EC 2.7.10.1]
- fgfr3 (134314475): fibroblast growth factor receptor 3 isoform X1 [K05094; EC 2.7.10.1]
- fgfr4 (134330693): fibroblast growth factor receptor 4 isoform X1 [K05095; EC 2.7.10.1]
- itcha (134316928): E3 ubiquitin-protein ligase Itchy [K05632; EC 2.3.2.26]
- itchb (134333987): E3 ubiquitin-protein ligase Itchy [K05632; EC 2.3.2.26]
- 134309824: NEDD4-like E3 ubiquitin-protein ligase WWP1 [K05633; EC 2.3.2.26]
- 134302086: proto-oncogene tyrosine-protein kinase Src-like isoform X1 [K05704; EC 2.7.10.2]
- src (134333949): proto-oncogene tyrosine-protein kinase Src [K05704; EC 2.7.10.2]
- git1 (134334921): G protein-coupled receptor kinase interactor 1 [K05737]
- arpc5lb (134303211): actin related protein 2/3 complex, subunit 5 [K05754]
- arpc5b (134320487): actin related protein 2/3 complex, subunit 5 [K05754]
- arpc5a (134334232): actin related protein 2/3 complex, subunit 5 [K05754]
- arpc4l (134301577): actin related protein 2/3 complex, subunit 4 [K05755]
- arpc4 (134317323): actin related protein 2/3 complex, subunit 4 [K05755]
- arpc3 (134330270): actin related protein 2/3 complex, subunit 3 [K05756]
- arpc1b (134331299): actin related protein 2/3 complex, subunit 1A/1B [K05757]
- arpc1a (134331310): actin related protein 2/3 complex, subunit 1A/1B [K05757]
- zgc:86896 (134336096): actin related protein 2/3 complex, subunit 1A/1B [K05757]
- 134316427: actin related protein 2/3 complex, subunit 2 [K05758]
- arpc2 (134323853): actin related protein 2/3 complex, subunit 2 [K05758]
- prkci (134312035): protein kinase C iota type [K06069; EC 2.7.11.13]
- pard6gb (134303900): partitioning defective protein 6 [K06093]
- pard6ga (134310378): partitioning defective protein 6 [K06093]
- pard6a (134323159): partitioning defective protein 6 [K06093]
- pard6b (134333746): partitioning defective protein 6 [K06093]
- cav1 (134319085): caveolin 1 [K06278]
- igf2r (134320905): insulin-like growth factor 2 receptor [K06564]
- mdm2 (134316505): E3 ubiquitin-protein ligase Mdm2 [K06643; EC 2.3.2.27]
- 134335067: H-2 class I histocompatibility antigen, Q9 alpha chain-like [K06751]
- 134335756: BOLA class I histocompatibility antigen, alpha chain BL3-6-like isoform X1 [K06751]
- rab35a (134303185): Ras-related protein Rab-35 [K07876]
- rab35b (134318122): Ras-related protein Rab-35 [K07876]
- si:dkey-16l2.16 (134335874): Ras-related protein Rab-35 [K07876]
- rab4a (134314853): Ras-related protein Rab-4A [K07879]
- rab5ab (134300922): Ras-related protein Rab-5A [K07887]
- rab5aa (134330497): Ras-related protein Rab-5A [K07887]
- rab5b (134324673): Ras-related protein Rab-5B [K07888]
- 134321516: Ras-related protein Rab-5C [K07889]
- rab5c (134335911): Ras-related protein Rab-5C [K07889]
- rab31 (134302645): Ras-related protein Rab-22 [K07891]
- rab7a (134301530): Ras-related protein Rab-7A [K07897; EC 3.6.5.2]
- 134316593: Ras-related protein Rab-7A [K07897; EC 3.6.5.2]
- rab7b (134318412): Ras-related protein Rab-7A [K07897; EC 3.6.5.2]
- rab8a (134302409): Ras-related protein Rab-8A [K07901]
- rab10 (134320429): Ras-related protein Rab-10 [K07903]
- 134325602: Ras-related protein Rab-10 [K07903]
- rab11al (134300791): Ras-related protein Rab-11A [K07904]
- rab11a (134322803): Ras-related protein Rab-11A [K07904]
- 134302401: Ras-related protein Rab-11B [K07905]
- rab11ba (134331935): Ras-related protein Rab-11B [K07905]
- arf2a (134300416): ADP-ribosylation factor 1/2 [K07937]
- arf2b (134310930): ADP-ribosylation factor 1/2 [K07937]
- arf1 (134312559): ADP-ribosylation factor 1/2 [K07937]
- arf3b (134316260): ADP-ribosylation factor 3 [K07938]
- 134301596: ADP-ribosylation factor 5-like [K07939]
- arf6a (134320712): ADP-ribosylation factor 6 [K07941]
- arf6b (134324981): ADP-ribosylation factor 6 [K07941]
- grk5l (134318512): G protein-coupled receptor kinase 5 isoform X1 [K08291; EC 2.7.11.16]
- grk6 (134330096): G protein-coupled receptor kinase 6 isoform X1 [K08291; EC 2.7.11.16]
- grk5 (134332127): G protein-coupled receptor kinase 5 [K08291; EC 2.7.11.16]
- dnajc6 (134317248): DnaJ homolog subfamily C member 6 [K09526]
- capza1a (134316893): F-actin-capping protein subunit alpha [K10364]
- capza1b (134318222): F-actin-capping protein subunit alpha [K10364]
- capzb (134301782): F-actin-capping protein subunit beta [K10365]
- 134302897: kinesin family member 5 (plus-end-directed kinesin ATPase) [K10396; EC 5.6.1.3]
- kif5ab (134316921): kinesin family member 5 (plus-end-directed kinesin ATPase) [K10396; EC 5.6.1.3]
- 134317081: kinesin family member 5 (plus-end-directed kinesin ATPase) [K10396; EC 5.6.1.3]
- kif5aa (134318483): kinesin family member 5 (plus-end-directed kinesin ATPase) [K10396; EC 5.6.1.3]
- kif5bb (134321293): kinesin family member 5 (plus-end-directed kinesin ATPase) [K10396; EC 5.6.1.3]
- kif5c (134323894): kinesin family member 5 (plus-end-directed kinesin ATPase) [K10396; EC 5.6.1.3]
- nedd4a (134323364): E3 ubiquitin-protein ligase NEDD4 [K10591; EC 2.3.2.26]
- sh3gl1a (134302357): endophilin-A [K11247]
- sh3gl2a (134314772): endophilin-A [K11247]
- sh3gl1b (134318087): endophilin-A [K11247]
- sh3gl3b (134319497): endophilin-A [K11247]
- sh3gl3a (134331114): endophilin-A [K11247]
- sh3gl2b (134333416): endophilin-A [K11247]
- sh3glb1b (134302359): endophilin-B1 [K11248]
- sh3glb1a (134309763): endophilin-B1 [K11248]
- ap2a1 (134300220): AP-2 complex subunit alpha [K11824]
- 134331328: AP-2 complex subunit alpha [K11824]
- ap2b1 (134303038): AP-2 complex subunit beta-1 [K11825]
- ap2m1a (134312091): AP-2 complex subunit mu-1 [K11826]
- ap2m1b (134323571): AP-2 complex subunit mu-1 [K11826]
- 134307526: AP-2 complex subunit sigma-1 [K11827]
- ap2s1 (134334400): AP-2 complex subunit sigma-1 [K11827]
- usp8 (134323198): ubiquitin carboxyl-terminal hydrolase 8 [K11839; EC 3.4.19.12]
- stambpb (134317927): STAM-binding protein [K11866; EC 3.4.19.12]
- rnf41 (134333557): E3 ubiquitin-protein ligase NRDP1 [K11981; EC 2.3.2.27]
- hgs (134333610): hepatocyte growth factor-regulated tyrosine kinase substrate [K12182]
- tsg101b (134304067): ESCRT-I complex subunit TSG101 [K12183]
- 134309493: ESCRT-I complex subunit TSG101 [K12183]
- vps28 (134307524): ESCRT-I complex subunit VPS28 [K12184]
- vps37d (134303304): ESCRT-I complex subunit VPS37 [K12185]
- vps37c (134315236): ESCRT-I complex subunit VPS37 [K12185]
- vps37a (134325963): ESCRT-I complex subunit VPS37 [K12185]
- vps37bb (134332498): ESCRT-I complex subunit VPS37 [K12185]
- vps37ba (134335581): ESCRT-I complex subunit VPS37 [K12185]
- mvb12ba (134303115): ESCRT-I complex subunit MVB12 [K12186]
- mvb12a (134328678): ESCRT-I complex subunit MVB12 [K12186]
- snf8 (134321932): ESCRT-II complex subunit VPS22 [K12188]
- vps25 (134321223): ESCRT-II complex subunit VPS25 [K12189]
- vps36 (134332308): ESCRT-II complex subunit VPS36 [K12190]
- chmp2a (134321377): charged multivesicular body protein 2A [K12191]
- chmp2ba (134324598): charged multivesicular body protein 2B [K12192]
- chmp2bb (134328676): charged multivesicular body protein 2B [K12192]
- chmp3 (134325230): charged multivesicular body protein 3 [K12193]
- chmp6b (134321258): charged multivesicular body protein 6 [K12195]
- vps4b (134312080): vacuolar protein-sorting-associated protein 4 [K12196]
- vps4a (134318752): vacuolar protein-sorting-associated protein 4 [K12196]
- 134331284: vacuolar protein-sorting-associated protein 4 [K12196]
- chmp1b (134303217): charged multivesicular body protein 1 [K12197]
- chmp1a (134318749): charged multivesicular body protein 1 [K12197]
- chmp5a (134311453): charged multivesicular body protein 5 [K12198]
- chmp5b (134311474): charged multivesicular body protein 5 [K12198]
- pdcd6ip (134332009): programmed cell death 6-interacting protein [K12200]
- ehd2b (134323675): EH domain-containing protein 2 [K12469]
- sh3kbp1 (134301065): SH3 domain-containing kinase-binding protein 1 [K12470]
- epn1a (134310833): epsin [K12471]
- epn3b (134329455): epsin [K12471]
- epn2 (134331469): epsin [K12471]
- epn3a (134333536): epsin [K12471]
- eps15l1b (134302421): epidermal growth factor receptor substrate 15 [K12472]
- eps15 (134318198): epidermal growth factor receptor substrate 15 [K12472]
- eps15l1a (134331137): epidermal growth factor receptor substrate 15 [K12472]
- ldlrb (134316543): low-density lipoprotein receptor [K12473]
- ldlra (134335796): low-density lipoprotein receptor [K12473]
- dab2 (134303151): disabled homolog 2 [K12475]
- si:ch211-204c21.1 (134335524): disabled homolog 2 [K12475]
- ehd4 (134324977): EH domain-containing protein 4 [K12477]
- eea1 (134322835): early endosome antigen 1 [K12478]
- vps45 (134308055): vacuolar protein sorting-associated protein 45 [K12479]
- rabep1 (134303346): Rab GTPase-binding effector protein 1 [K12480]
- 134317814: rabenosyn-5 [K12481]
- rufy2 (134314808): RUN and FYVE domain-containing protein 1/2 [K12482]
- rufy1 (134319406): RUN and FYVE domain-containing protein 1/2 [K12482]
- ehd1a (134319022): EH domain-containing protein 1 [K12483]
- ehd1b (134332792): EH domain-containing protein 1 [K12483]
- 134314355: Rab11 family-interacting protein 1/2/5 [K12484]
- rab11fip5a (134315277): Rab11 family-interacting protein 1/2/5 [K12484]
- rab11fip1a (134318399): Rab11 family-interacting protein 1/2/5 [K12484]
- rab11fip5b (134318719): Rab11 family-interacting protein 1/2/5 [K12484]
- rab11fip3 (134310907): Rab11 family-interacting protein 3/4 [K12485]
- rab11fip4b (134316850): Rab11 family-interacting protein 3/4 [K12485]
- rab11fip4a (134336323): Rab11 family-interacting protein 3/4 [K12485]
- smap1 (134314834): stromal membrane-associated protein [K12486]
- smap2 (134329014): stromal membrane-associated protein [K12486]
- git2b (134332976): G protein-coupled receptor kinase interactor 2 [K12487]
- asap1b (134301310): Arf-GAP with SH3 domain, ANK repeat and PH domain-containing protein [K12488]
- unm_sa1614 (134301536): Arf-GAP with SH3 domain, ANK repeat and PH domain-containing protein [K12488]
- asap1a (134312157): Arf-GAP with SH3 domain, ANK repeat and PH domain-containing protein [K12488]
- asap2b (134320104): Arf-GAP with SH3 domain, ANK repeat and PH domain-containing protein [K12488]
- asap2a (134324827): Arf-GAP with SH3 domain, ANK repeat and PH domain-containing protein [K12488]
- asap3 (134324845): Arf-GAP with SH3 domain, ANK repeat and PH domain-containing protein [K12488]
- acap3b (134301598): Arf-GAP with coiled-coil, ANK repeat and PH domain-containing protein [K12489]
- acap2a (134311798): Arf-GAP with coiled-coil, ANK repeat and PH domain-containing protein [K12489]
- acap1 (134312377): Arf-GAP with coiled-coil, ANK repeat and PH domain-containing protein [K12489]
- 134331232: Arf-GAP with coiled-coil, ANK repeat and PH domain-containing protein [K12489]
- acap3a (134333994): Arf-GAP with coiled-coil, ANK repeat and PH domain-containing protein [K12489]
- zgc:162872 (134334717): Arf-GAP with coiled-coil, ANK repeat and PH domain-containing protein [K12489]
- arap3 (134319444): Arf-GAP with Rho-GAP domain, ANK repeat and PH domain-containing protein 3 [K12490]
- agap3 (134310933): Arf-GAP with GTPase, ANK repeat and PH domain-containing protein 1/3/4/5/6/9/11 [K12491]
- agap1 (134317017): Arf-GAP with GTPase, ANK repeat and PH domain-containing protein 1/3/4/5/6/9/11 [K12491]
- arfgap1 (134301582): ADP-ribosylation factor GTPase-activating protein 1 [K12492]
- arfgap3 (134315449): ADP-ribosylation factor GTPase-activating protein 2/3 [K12493]
- arfgap2 (134323582): ADP-ribosylation factor GTPase-activating protein 2/3 [K12493]
- psd2 (134319420): PH and SEC7 domain-containing protein [K12494]
- 134322055: PH and SEC7 domain-containing protein [K12494]
- psd3l (134332822): PH and SEC7 domain-containing protein [K12494]
- iqsec1b (134302026): IQ motif and SEC7 domain-containing protein [K12495]
- iqsec3a (134316153): IQ motif and SEC7 domain-containing protein [K12495]
- 134318151: IQ motif and SEC7 domain-containing protein [K12495]
- iqsec2b (134318377): IQ motif and SEC7 domain-containing protein [K12495]
- iqsec3b (134323082): IQ motif and SEC7 domain-containing protein [K12495]
- 134333736: IQ motif and SEC7 domain-containing protein [K12495]
- amph (134312152): amphiphysin [K12562]
- bin1b (134316402): amphiphysin [K12562]
- bin1a (134324099): amphiphysin [K12562]
- cav4a (134302007): caveolin 2 [K12958]
- cav2 (134319087): caveolin 2 [K12958]
- cav4b (134333898): caveolin 2 [K12958]
- cav3 (134316581): caveolin 3 [K12959]
- nedd4l (134330345): E3 ubiquitin-protein ligase NEDD4-like [K13305; EC 2.3.2.26]
- folr (134334740): folate receptor [K13649]
- pip5kl1 (134303449): phosphatidylinositol-4-phosphate 5-kinase-like protein 1 [K13712; EC 2.7.1.68]
- chmp7 (134317912): charged multivesicular body protein 7 [K15053]
- zgc:101810 (134312425): actin-related protein 2 [K17260]
- actr2b (134315034): actin-related protein 2 [K17260]
- actr2a (134328286): actin-related protein 2 [K17260]
- 134301616: Arf-GAP with GTPase, ANK repeat and PH domain-containing protein 2 [K17848]
- agap2 (134333137): Arf-GAP with GTPase, ANK repeat and PH domain-containing protein 2 [K17848]
- snx1a (134311900): sorting nexin-1/2 [K17917]
- snx2 (134318129): sorting nexin-1/2 [K17917]
- snx3 (134320505): sorting nexin-3/12 [K17918]
- snx12 (134330522): sorting nexin-3/12 [K17918]
- snx4 (134324545): sorting nexin-4 [K17919]
- snx5 (134314381): sorting nexin-5/6/32 [K17920]
- si:dkey-28n18.9 (134316606): sorting nexin-5/6/32 [K17920]
- snx6 (134325267): sorting nexin-5/6/32 [K17920]
- 134305428: arf-GAP with Rho-GAP domain, ANK repeat and PH domain-containing protein 1 [K18439]
- 134334111: arf-GAP with Rho-GAP domain, ANK repeat and PH domain-containing protein 1-like [K18439]
- arap2 (134311928): Arf-GAP with Rho-GAP domain, ANK repeat and PH domain-containing protein 2 [K18440]
- cyth1a (134300417): cytohesin [K18441]
- cyth2 (134310876): cytohesin [K18441]
- cyth4b (134317300): cytohesin [K18441]
- cyth1b (134321319): cytohesin [K18441]
- cyth3a (134321973): cytohesin [K18441]
- cyth3b (134335803): cytohesin [K18441]
- 134335811: cytohesin [K18441]
- arfgef1 (134301035): brefeldin A-inhibited guanine nucleotide-exchange protein [K18442]
- arfgef2 (134333745): brefeldin A-inhibited guanine nucleotide-exchange protein [K18442]
- gbf1 (134315136): Golgi-specific brefeldin A-resistance guanine nucleotide exchange factor 1 [K18443]
- wash1 (134323083): WASH complex subunit 1 [K18461]
- washc2c (134315117): WASH complex subunit 2 [K18462]
- washc3 (134322254): WASH complex subunit 3 [K18463]
- washc5 (134301054): WASH complex subunit 5 [K18464]
- washc4 (134310820): WASH complex subunit 4 [K18465]
- vps26a (134315252): vacuolar protein sorting-associated protein 26A/B [K18466]
- vps26bl (134332264): vacuolar protein sorting-associated protein 26A/B [K18466]
- vps26b (134334168): vacuolar protein sorting-associated protein 26A/B [K18466]
- vps29 (134330184): vacuolar protein sorting-associated protein 29 [K18467]
- vps35 (134304349): vacuolar protein sorting-associated protein 35 [K18468]
- actr3 (134324297): actin-related protein 3 [K18584]
- prkcz (134318609): protein kinase C zeta type isoform X1 [K18952; EC 2.7.11.13]
- spartb (134334402): spartin [K19366]
- spg21 (134331510): maspardin [K19367]
- zfyve27 (134328231): protrudin [K19368]
- wipf1b (134316490): WAS/WASL-interacting protein [K19475]
- wipf1a (134324229): WAS/WASL-interacting protein [K19475]
- 134327397: WAS/WASL-interacting protein [K19475]
- wipf3 (134330655): WAS/WASL-interacting protein [K19475]
- wipf2a (134331277): WAS/WASL-interacting protein [K19475]
- ist1 (134331464): vacuolar protein sorting-associated protein IST1 [K19476]
- sh3glb2b (134303027): endophilin-B2 [K21269]
- cblb (134332123): E3 ubiquitin-protein ligase CBL-B [K22517; EC 2.3.2.27]
- cblc (134310571): E3 ubiquitin-protein ligase CBL-C [K22518; EC 2.3.2.27]
- dnm2b (134329390): dynamin 2 [K23484; EC 3.6.5.5]
- dnm2a (134333698): dynamin 2 [K23484; EC 3.6.5.5]
- smad3a (134303914): mothers against decapentaplegic homolog 3 [K23605]
- smad3b (134322919): mothers against decapentaplegic homolog 3 [K23605]
- wasla (134310674): neural Wiskott-Aldrich syndrome protein [K23612]
- chmp4c (134301278): charged multivesicular body protein 4C [K24782]

The pathway described above: Endocytosis - Trichomycterus rosablanca
KEGG pathway trn04144
Class: Cellular Processes > Transport and catabolism
